Streptomycin biosynthesis - Dickeya poaceiphila
KEGG pathway dic00521
Organism: Dickeya poaceiphila (Prokaryotes > Bacteria > Enterobacteria > Dickeya)
Derived from the reference map by orthology, which does not show that the pathway is active here.
Class: Metabolism > Biosynthesis of other secondary metabolites

Streptomycin is an aminocyclitol-aminoglycoside antibiotic produced by Streptomyces griseus. Streptomycin consists of aminocyclitol (streptidine), 6-deoxyhexose (streptose), and N-methyl-L-glucosamine moieties, which are formed by independent biosynthetic pathways. All of the moieties are derived from D-glucose. The streptidine moiety is synthesized via myo-inositol, which is then oxidized at C-1 and transaminated to give scyllo-inosamine. After phosphorylation, the compound is transamidinated by arginine. The same procedure is repeated at the C-3 position. The streptose moiety is made from D-glucose via a dTDP-glucose pathway. The exact biosynthetic route for the N-methyl-L-glucosamine moiety is unknown, though the biosynthetic gene cluster have been proposed.

## dTDP-L-Rha biosynthesis, Glc-1P => dTDP-L-Rha (module M00793, complete in this genome)
Step 1: D-Glucose 1-phosphate => dTDP-glucose. dTTP + D-Glucose 1-phosphate <=> Diphosphate + dTDP-glucose (R02328, EC 2.7.7.24). Catalysed by glucose-1-phosphate thymidylyltransferase: rfbA (Dpoa569_002477), rfbA (Dpoa569_003268).
Step 2: dTDP-glucose => dTDP-4-oxo-6-deoxy-D-glucose. dTDP-glucose <=> dTDP-4-oxo-6-deoxy-D-glucose + H2O (R06513, EC 4.2.1.46). Catalysed by dTDP-glucose 4,6-dehydratase: rffG (Dpoa569_002478), rfbB (Dpoa569_003269).
Step 3: dTDP-4-oxo-6-deoxy-D-glucose <=> dTDP-4-dehydro-beta-L-rhamnose (R06514, EC 5.1.3.13). Catalysed by dTDP-4-dehydrorhamnose 3,5-epimerase: rfbC (Dpoa569_002476), rfbC (Dpoa569_003266).
Step 4: dTDP-4-dehydro-beta-L-rhamnose => dTDP-L-rhamnose. dTDP-L-rhamnose + NADP+ <=> dTDP-4-dehydro-beta-L-rhamnose + NADPH + H+ (R02777, EC 1.1.1.133). Catalysed by dTDP-4-dehydrorhamnose reductase: rfbD (Dpoa569_002475), rfbD (Dpoa569_003267).

## Further reactions
* D-Glucose 1-phosphate <=> D-Glucose 6-phosphate (R08639, EC 5.4.2.2). Catalysed by phosphoglucomutase: Dpoa569_002557.
* 1D-myo-Inositol 3-phosphate => myo-Inositol. 1D-myo-Inositol 3-phosphate + H2O <=> myo-Inositol + Orthophosphate (R01187, EC 3.1.3.25). Catalysed by myo-inositol-1(or 4)-monophosphatase: Dpoa569_001898, suhB (Dpoa569_000914).
* D-Glucose => D-Glucose 6-phosphate. ATP + D-Glucose <=> ADP + D-Glucose 6-phosphate (R00299, EC 2.7.1.2). Catalysed by glucokinase: Dpoa569_003857.

## Compounds on the reference map, across all species
D-Glucose; D-Glucose 6-phosphate; D-Glucose 1-phosphate; myo-Inositol; Streptomycin; dTDP-4-dehydro-beta-L-rhamnose; 2,4,6/3,5-Pentahydroxycyclohexanone; dTDP-glucose; Streptidine 6-phosphate; Streptomycin 6-phosphate; 1-Amino-1-deoxy-scyllo-inositol; Dihydrostreptomycin 6-phosphate; 1-Amino-1-deoxy-scyllo-inositol 4-phosphate; 1-Guanidino-1-deoxy-scyllo-inositol 4-phosphate; 1D-1-Guanidino-3-amino-1,3-dideoxy-scyllo-inositol; dTDP-L-rhamnose; dTDP-L-dihydrostreptose; 1D-myo-Inositol 3-phosphate; 1-Guanidino-1-deoxy-scyllo-inositol; 1D-1-Guanidino-1-deoxy-3-dehydro-scyllo-inositol; O-(1->4)-alpha-L-Dihydrostreptosyl-streptidine 6-phosphate; NDP-N-methyl-L-glucosamine; N1-Amidinostreptamine 6-phosphate; dTDP-4-oxo-6-deoxy-D-glucose

## Modules complete in this genome
* dTDP-L-Rha biosynthesis, Glc-1P => dTDP-L-Rha (M00793)

## Related pathways
* Polyketide sugar unit biosynthesis
